Nitrate reduction (denitrification) in Agrobacterium fabrum str. C58

Class: Nitrogen metabolism. Proteins placed by automatic annotation (unreviewed entries).

Sub-pathway: dinitrogen from nitrate
Step 2 of 4: nitrite reductase (NO-forming) (EC 1.7.2.1). Genes: nirK (Atu4382, Q7CUT2)
  nitric oxide + Fe(III)-[cytochrome c] + H2O = Fe(II)-[cytochrome c] + nitrite + 2 H(+) [RHEA:15233]
